EMBL GEMs bacterium MS4: Methionine Metabolism
Organism: bacterium MS4
18 reactions and 15 genes.
The model file names no subsystems; reactions are grouped by the subsystem or pathway that their identifiers have in BiGG, VMH, KEGG or MetaCyc, so a group may be only a fragment of its pathway.

- L-Cystathionine + H2O => 2-Oxobutanoate + L-Cysteine + Ammonium in the cytosol. Cystathionine g lyase (EC 4.4.1.1), encoded by WP_038322965.1.
- L-Cystathionine + H2O => L-Homocysteine + Ammonium + Pyruvate in the cytosol. Cystathionine b-lyase (EC 4.4.1.8), encoded by WP_038322670.1 or WP_038322965.1.
- S-Adenosyl-L-homocysteine + H2O <=> Adenosine + L-Homocysteine in the cytosol. Adenosylhomocysteinase (EC 3.3.1.1), no gene assigned.
- 5-Methyltetrahydrofolate + L-Homocysteine => H+ + L-Methionine + 5,6,7,8-Tetrahydrofolate in the cytosol. Methionine synthase (EC 2.1.1.13), encoded by WP_038322308.1 or WP_038323158.1.
- ATP + H2O + L-Methionine => S-Adenosyl-L-methionine + Phosphate + Diphosphate in the cytosol. Methionine adenosyltransferase (EC 2.5.1.6), encoded by WP_038323023.1 or WP_038323942.1 or WP_038325414.1.
- S-Adenosyl-L-methionine + Cytosine <=> S-Adenosyl-L-homocysteine + H+ + 5-Methylcytosine in the cytosol. Cytosine 5 methyltransferase (EC 2.1.1.37), no gene assigned.
- S-Adenosyl-L-homocysteine + H2O => Adenine + S-Ribosyl-L-homocysteine in the cytosol. S-adenosylhomocysteine nucleosidase (EC 3.2.2.9), encoded by WP_038322425.1.
- S-Ribosyl-L-homocysteine => 4,5-dihydroxy-2,3-pentanedione + L-Homocysteine in the cytosol. S-ribosylhomocysteine cleavage enzyme (EC 4.4.1.21), encoded by WP_038324006.1.
- 4,5-dihydroxy-2,3-pentanedione => H2O + 4-hydroxy-5-methyl-3(2H)-furanone in the cytosol. 4,5-dihydroxy-2,3-pentanedione cyclization (spontaneous), spontaneous (no gene).
- H2O + L-Methionine => 2-Oxobutanoate + Ammonium + Methanethiol in the cytosol. Methionine g lyase (EC 4.4.1.11), encoded by WP_038322665.1.
- Hydrogen peroxide + L-Methionine => H2O + L-Methionine Sulfoxide in the cytosol. Methionine oxidation (spontaneous), spontaneous (no gene).
- L-Methionine Sulfoxide + Reduced thioredoxin => H2O + L-Methionine + Oxidized thioredoxin in the cytosol. L-methionine-S-oxide reductase (EC 1.8.4.14), encoded by WP_052010682.1.
- Hydrogen peroxide + L-Methionine => H2O + L-methionine-R-sulfoxide in the cytosol. Methionine oxidation 2 (spontaneous), spontaneous (no gene).
- L-methionine-R-sulfoxide + Reduced thioredoxin => H2O + L-Methionine + Oxidized thioredoxin in the cytosol. L-methionine-R-sulfoxide reductase (EC 1.8.4.14), encoded by WP_052010682.1.
- Acetyl-CoA + L-Homoserine <=> CoA + O Acetyl L homoserine in the cytosol. Homoserine O trans acetylase (EC 2.3.1.31), encoded by WP_038323431.1 or WP_038324749.1.
- Hydrogen sulfide + O Acetyl L homoserine => Acetate + H+ + L-Homocysteine in the cytosol. O acetylhomoserine  thiol  lyase (EC 2.5.1.49), encoded by WP_038323033.1 or WP_038323431.1 or WP_038325843.1.
- L-Homoserine + Succinyl-CoA => CoA + O-Succinyl-L-homoserine in the cytosol. Homoserine O-succinyltransferase (EC 2.3.1.46), encoded by WP_038324749.1.
- Hydrogen sulfide + O-Succinyl-L-homoserine => H+ + L-Homocysteine + Succinate in the cytosol. O-succinylhomoserine lyase (H2S) (EC 2.5.1.48), encoded by WP_038323431.1.